A KEGG organism pathway
Organism: Dietzia lutea (Prokaryotes > Bacteria > Actinomycetota > Dietzia)
The steps and any description are KEGG's general ones. This genome's genes are matched to them by orthology.

## Reaction sequence 1
Step 1: L-Aspartate => Iminoaspartate. L-Aspartate + NAD+ <=> Iminoaspartate + NADH + H+ (R07410, EC 1.4.1.21). Catalysed by aspartate dehydrogenase: A6035_12405. Alternatively: L-Aspartate + NADP+ <=> Iminoaspartate + NADPH + H+ (R07407, EC 1.4.1.21). Catalysed by aspartate dehydrogenase: A6035_12405.
Step 2: Iminoaspartate => Quinolinate. Quinolinate + 2 H2O + Orthophosphate <=> Iminoaspartate + Glycerone phosphate (R04292, EC 2.5.1.72). Catalysed by quinolinate synthase: A6035_06630.
Step 3: Quinolinate => Nicotinate D-ribonucleotide. Nicotinate D-ribonucleotide + Diphosphate + CO2 <=> Quinolinate + 5-Phospho-alpha-D-ribose 1-diphosphate (R03348, EC 2.4.2.19). Catalysed by nicotinate-nucleotide pyrophosphorylase (carboxylating): A6035_06635.
Step 4: Nicotinate D-ribonucleotide <=> Deamino-NAD+. ATP + Nicotinate D-ribonucleotide <=> Diphosphate + Deamino-NAD+ (R03005, EC 2.7.7.18). Catalysed by nicotinate-nucleotide adenylyltransferase: A6035_05760.
Step 5: Deamino-NAD+ => NAD+. ATP + Deamino-NAD+ + Ammonia <=> AMP + Diphosphate + NAD+ (R00189, EC 6.3.1.5). Catalysed by NAD+ synthase: A6035_05215, A6035_15350.

## Further reactions
- Succinate semialdehyde => Succinate. Succinate semialdehyde + NAD+ + H2O <=> Succinate + NADH + H+ (R00713, EC 1.2.1.16). Catalysed by succinate-semialdehyde dehydrogenase / glutarate-semialdehyde dehydrogenase: A6035_00295, A6035_00605, A6035_01555, A6035_03265, A6035_11250.
- Succinate semialdehyde => Succinate. Succinate semialdehyde + NADP+ + H2O <=> Succinate + NADPH + H+ (R00714, EC 1.2.1.16, 1.2.1.79). Catalysed by succinate-semialdehyde dehydrogenase / glutarate-semialdehyde dehydrogenase: A6035_00295, A6035_00605, A6035_01555, A6035_03265, A6035_11250.
- Nicotinate D-ribonucleotide <=> Nicotinate. Nicotinate D-ribonucleotide + Diphosphate + ADP + Orthophosphate <=> Nicotinate + 5-Phospho-alpha-D-ribose 1-diphosphate + ATP + H2O + H+ (R01724, EC 6.3.4.21). Catalysed by nicotinate phosphoribosyltransferase: A6035_05270.
- Nicotinate D-ribonucleotide => Nicotinate D-ribonucleoside. Nicotinate D-ribonucleotide + H2O <=> Nicotinate D-ribonucleoside + Orthophosphate (R03346, EC 3.1.3.5). Catalysed by 5'-nucleotidase: A6035_02055.
- Nicotinate D-ribonucleoside <=> Nicotinate. Nicotinate D-ribonucleoside + Orthophosphate <=> Nicotinate + alpha-D-Ribose 1-phosphate + H+ (R02295, EC 2.4.2.1). Catalysed by purine-nucleoside phosphorylase: A6035_04750.
- Deamino-NAD+ => Nicotinate D-ribonucleotide. Deamino-NAD+ + H2O <=> AMP + Nicotinate D-ribonucleotide (R03004, EC 3.6.1.22). Catalysed by NAD+ diphosphatase: A6035_05050.
- NAD+ => Nicotinamide D-ribonucleotide. NAD+ + H2O <=> AMP + Nicotinamide D-ribonucleotide (R00103, EC 3.6.1.22). Catalysed by NAD+ diphosphatase: A6035_05050.
- Nicotinamide D-ribonucleotide <=> NAD+. ATP + Nicotinamide D-ribonucleotide <=> Diphosphate + NAD+ (R00137, EC 2.7.7.18). Catalysed by nicotinate-nucleotide adenylyltransferase: A6035_05760.
- NAD+ => NADP+. ATP + NAD+ <=> ADP + NADP+ (R00104, EC 2.7.1.23). Catalysed by NAD+ kinase: ppnK (A6035_07155).
- NAD+ => Nicotinamide. NAD+ + Histone N6-acetyl-L-lysine + H2O <=> Nicotinamide + Histone-L-lysine + O-Acetyl-ADP-ribose + H+ (R10633, EC 2.3.1.286). Catalysed by NAD-dependent protein deacetylase/lipoamidase: A6035_09700.
- NAD+ => Nicotinamide. NAD+ + Protein N6-acetyl-L-lysine + H2O <=> Nicotinamide + Protein lysine + O-Acetyl-ADP-ribose + H+ (R10634, EC 2.3.1.286). Catalysed by NAD-dependent protein deacetylase/lipoamidase: A6035_09700.
- NAD+ <=> NADP+. NADPH + NAD+ + H+ <=> NADP+ + NADH + H+ (R13176, EC 7.1.1.1). Catalysed by proton-translocating NAD(P)+ transhydrogenase subunit alpha: A6035_00285; proton-translocating NAD(P)+ transhydrogenase subunit beta: pntB (A6035_00290).
- Nicotinamide D-ribonucleotide => Nicotinate D-ribonucleotide. Nicotinamide D-ribonucleotide + H2O <=> Nicotinate D-ribonucleotide + Ammonia (R02322, EC 3.5.1.42). Catalysed by nicotinamide-nucleotide amidase: A6035_08635.
- Nicotinamide D-ribonucleotide => Nicotinamide-beta-riboside. Nicotinamide D-ribonucleotide + H2O <=> Nicotinamide-beta-riboside + Orthophosphate (R02323, EC 3.1.3.5). Catalysed by 5'-nucleotidase: A6035_02055.
- Nicotinamide-beta-riboside <=> Nicotinamide. Nicotinamide-beta-riboside + Orthophosphate <=> Nicotinamide + alpha-D-Ribose 1-phosphate (R02294, EC 2.4.2.1). Catalysed by purine-nucleoside phosphorylase: A6035_04750.

Name of this pathway: Nicotinate and nicotinamide metabolism - Dietzia lutea
KEGG pathway dlu00760
Class: Metabolism > Metabolism of cofactors and vitamins

## Modules complete in this genome
- NAD biosynthesis, aspartate => quinolinate => NAD (M00115)
